A KEGG organism pathway
Organism: Paraburkholderia xenovorans LB400 (Prokaryotes > Bacteria > Betaproteobacteria > Paraburkholderia)
The steps and any description are KEGG's general ones. This genome's genes are matched to them by orthology.

Reactions:
- Urea => CO2. Urea + H2O <=> CO2 + 2 Ammonia (R00131, EC 3.5.1.5). Catalysed by urease subunit alpha: Bxe_A3694; urease subunit beta: Bxe_A3693; urease subunit gamma: Bxe_A3692.
- Urea => Urea-1-carboxylate. ATP + Urea + HCO3- <=> ADP + Orthophosphate + Urea-1-carboxylate (R00774, EC 6.3.4.6). Catalysed by urea/guanidine carboxylase: Bxe_B1384.
- Urea-1-carboxylate => CO2. Urea-1-carboxylate + H2O <=> 2 CO2 + 2 Ammonia (R00005, EC 3.5.1.54). Catalysed by allophanate hydrolase: Bxe_B1367, Bxe_B1385.
- Urea => HCO3-. Urea + 2 H2O <=> HCO3- + 2 Ammonia (R13420, EC 3.5.1.5). Catalysed by urease subunit alpha: Bxe_A3694; urease subunit beta: Bxe_A3693; urease subunit gamma: Bxe_A3692.
- Biuret => Urea-1-carboxylate. Biuret + H2O <=> Urea-1-carboxylate + Ammonia (R05563, EC 3.5.1.84). Catalysed by biuret amidohydrolase: Bxe_B1371.
- ATP + Guanidine + HCO3- <=> ADP + Orthophosphate + Carboxyguanidine (R13626, EC 6.3.4.26). Catalysed by urea/guanidine carboxylase: Bxe_B1384.
- Carboxyguanidine + H2O <=> Urea-1-carboxylate + Ammonia (R13628, EC 3.5.1.140). Catalysed by carboxyguanidine deiminase: Bxe_B1382; carboxyguanidine deiminase: Bxe_B1383.
- Triuret + H2O <=> 1-Carboxybiuret + Ammonia (R13636, EC 3.5.2.-). Catalysed by triuret hydrolase: Bxe_B1373.

Compounds on the reference map, across all species:
CO2; Urea; Urea-1-carboxylate; Cyanamide; Atrazine; Hydroxyatrazine; N-Isopropylammelide; Cyanuric acid; Biuret; Deisopropylatrazine; Deisopropylhydroxyatrazine; N-Ethylammelide; Deethylatrazine; Deisopropyldeethylatrazine; Ammeline; Ammelide; 2-Chloro-4-hydroxy-6-amino-1,3,5-triazine; Melamine; Cyromazine; N-Cyclopropylammeline; N-Cyclopropylammelide; 1-Carboxybiuret; Urea-1,3-dicarboxylate

Name of this pathway: Atrazine degradation - Paraburkholderia xenovorans LB400
KEGG pathway bxe00791
Class: Metabolism > Xenobiotics biodegradation and metabolism
